Fatty acid oxidation in Lachnospiraceae nov ERR2221266
Subsystem of AGORA2 Lachnospiraceae nov ERR2221266, a genome-scale metabolic model of Lachnospiraceae nov ERR2221266, version 2.01. It holds 9 reactions and 5 genes.
Reactions are grouped by the subsystem they have in other AGORA2 strains.

1. acetyl-CoA C-acyltransferase (butanoyl-CoA) (r), EC 2.3.1.16
   Acetyl-CoA + Butanoyl-CoA ⇌ 3-Oxohexanoyl-CoA + CoA  (cytoplasm)
   Genes: ERR2221266.contigs.RAST.CDS.1575 or ERR2221266.contigs.RAST.CDS.1575

2. acetyl-CoA C-acyltransferase (hexanoyl-CoA) (r), EC 2.3.1.16
   Acetyl-CoA + Hexanoyl-CoA (n-C6:0CoA) ⇌ 3-Oxooctanoyl-CoA + CoA  (cytoplasm)
   Genes: ERR2221266.contigs.RAST.CDS.1575

3. acetyl-CoA C-acyltransferase (octanoyl-CoA) (r), EC 2.3.1.16
   Acetyl-CoA + Octanoyl-CoA (n-C8:0CoA) ⇌ 3-Oxodecanoyl-CoA + CoA  (cytoplasm)
   Genes: ERR2221266.contigs.RAST.CDS.1575

4. acetyl-CoA C-acyltransferase (decanoyl-CoA) (r), EC 2.3.1.16
   Acetyl-CoA + Decanoyl-CoA (n-C10:0CoA) ⇌ 3-Oxododecanoyl-CoA + CoA  (cytoplasm)
   Genes: ERR2221266.contigs.RAST.CDS.1575

5. acetyl-CoA C-acyltransferase (dodecanoyl-CoA) (r), EC 2.3.1.16
   Acetyl-CoA + Dodecanoyl-CoA (n-C12:0CoA) ⇌ 3-Oxotetradecanoyl-CoA + CoA  (cytoplasm)
   Genes: ERR2221266.contigs.RAST.CDS.1575

6. acetyl-CoA C-acyltransferase (tetradecanoyl-CoA) (r), EC 2.3.1.16
   Acetyl-CoA + Tetradecanoyl-CoA (n-C14:0CoA) ⇌ 3-oxopalmitoyl-CoA(4-) + CoA  (cytoplasm)
   Genes: ERR2221266.contigs.RAST.CDS.1575

7. Acetyl Coenzyme A Carboxylase, EC 6.4.1.2
   Acetyl-CoA + ATP + Bicarbonate → ADP + H+ + Malonyl-CoA + phosphate  (cytoplasm)
   Genes: ERR2221266.contigs.RAST.CDS.2565

8. Malonyl Coenzyme A-Acp Transacylase, EC 2.3.1.85
   acyl carrier protein + Malonyl-CoA ⇌ CoA + Malonyl-[acyl-carrier protein]  (cytoplasm)
   Genes: ERR2221266.contigs.RAST.CDS.852

9. Acetyl Coenzyme A Acp Transacylase, EC 2.3.1.38
   acyl carrier protein + Acetyl-CoA ⇌ Acetyl-ACP + CoA  (cytoplasm)
   Genes: ERR2221266.contigs.RAST.CDS.849 and ERR2221266.contigs.RAST.CDS.854

Genes: ERR2221266.contigs.RAST.CDS.1575, ERR2221266.contigs.RAST.CDS.2565, ERR2221266.contigs.RAST.CDS.849, ERR2221266.contigs.RAST.CDS.854, ERR2221266.contigs.RAST.CDS.852